A KEGG organism pathway
Organism: Melitaea cinxia (Glanville fritillary) (Eukaryotes > Animals > Insects > Lepidoptera)
Genes are placed on KEGG's reference pathway by orthology. The organism may not use every step.

## Reactions
  Ammonia => L-Glutamine. ATP + L-Glutamate + Ammonia <=> ADP + Orthophosphate + L-Glutamine (R00253, EC 6.3.1.2). Catalysed by glutamine synthetase: 123653399, 123653693, 123654667, 123669002.
  L-Glutamate <=> Ammonia. L-Glutamate + NAD+ + H2O <=> 2-Oxoglutarate + Ammonia + NADH + H+ (R00243, EC 1.4.1.3). Catalysed by glutamate dehydrogenase (NAD(P)+): Gdh (123657930).
  L-Glutamate <=> Ammonia. L-Glutamate + NADP+ + H2O <=> 2-Oxoglutarate + Ammonia + NADPH + H+ (R00248, EC 1.4.1.3). Catalysed by glutamate dehydrogenase (NAD(P)+): Gdh.
  L-Glutamine => L-Glutamate. 2 L-Glutamate + NAD+ <=> L-Glutamine + 2-Oxoglutarate + NADH + H+ (R00093, EC 1.4.1.14). Catalysed by glutamate synthase (NADH): 123654185.
  CO2 => HCO3-. HCO3- + H+ <=> CO2 + H2O (R10092, EC 4.2.1.1). Catalysed by carbonic anhydrase: CAH9 (123654914), CAH3 (123655051), 123655322, 123661259; carbonic anhydrase: CAHbeta (123663494); carbonic anhydrase 2: 123654890; carbonic anhydrase 4: 123654888, 123657692, 123657976.

This pathway is Nitrogen metabolism - Melitaea cinxia (Glanville fritillary).
KEGG pathway mcix00910
Class: Metabolism > Energy metabolism
